Biotin biosynthesis in Candidatus Doolittlea endobia

Class: Cofactor biosynthesis. Proteins placed by automatic annotation (unreviewed entries).

Member: enoyl-[acyl-carrier-protein] reductase (NADH) (EC 1.3.1.9). Genes: fabI (MHIR_DE00008, A0A143WRL8)
  a 2,3-saturated acyl-[ACP] + NAD(+) = a (2E)-enoyl-[ACP] + NADH + H(+) [RHEA:10240]
